Sulfur metabolism in unclassified Ruminococcaceae (metagenomic species pangenome msp_2014)
Subsystem of Gut microbiome atlas model msp_2014, a genome-scale metabolic model of unclassified Ruminococcaceae (metagenomic species pangenome msp_2014). It holds 3 reactions.
The model file names no subsystems; reactions are grouped by the subsystem or pathway that their identifiers have in BiGG, VMH, KEGG or MetaCyc, so a group may be only a fragment of its pathway.

1. 3'-Phospho-5'-adenylyl sulfate 3'(2')-phosphohydrolase (rxn00360), EC 3.1.3.7
   H2O + 3-phosphoadenylylsulfate → Phosphate + H+ + APS  (cytosol)

2. Sulfur:oxygen oxidoreductase (rxn00565), EC 1.13.11.18
   H2O + O2 + S → H+ + Sulfite  (cytosol)

3. Sulfite:oxygen oxidoreductase (rxn00383), EC 1.8.3.1
   H2O + O2 + Sulfite → H2O2 + Sulfate + H+  (cytosol)